Organism: Phyllostachys edulis
Source: MapMan bin assignment (PLAZA 5.0)

Genes assigned to this bin (4):
PH02Gene46593, PH02Gene09245, PH02Gene01144, PH02Gene23241

MapMan bin: Cell cycle organisation > cell cycle control > regulation > regulatory factor (FBL17)
Identifier: 13.1.2.5
Parent bin: Cell cycle organisation > cell cycle control > regulation
